Citrate cycle (TCA cycle) - Thioclava electrotropha
KEGG pathway tec00020
Organism: Thioclava electrotropha (Prokaryotes > Bacteria > Alphaproteobacteria > Thioclava)
Projected from a reference pathway through KEGG orthologs, so not all of it need apply to this organism.
Class: Metabolism > Carbohydrate metabolism

The citrate cycle (TCA cycle, Krebs cycle) is an important aerobic pathway for the final steps of the oxidation of carbohydrates and fatty acids. The cycle starts with acetyl-CoA, the activated form of acetate, derived from glycolysis and pyruvate oxidation for carbohydrates and from beta oxidation of fatty acids. The two-carbon acetyl group in acetyl-CoA is transferred to the four-carbon compound of oxaloacetate to form the six-carbon compound of citrate. In a series of reactions two carbons in citrate are oxidized to CO2 and the reaction pathway supplies NADH for use in the oxidative phosphorylation and other metabolic processes. The pathway also supplies important precursor metabolites including 2-oxoglutarate. At the end of the cycle the remaining four-carbon part is transformed back to oxaloacetate. According to the genome sequence data, many organisms seem to lack genes for the full cycle, but contain genes for specific segments.

Citrate cycle (TCA cycle, Krebs cycle) (module M00009, complete in this genome):
Step 1: Acetyl-CoA + Oxaloacetate <=> Citrate. Citrate + CoA <=> Acetyl-CoA + H2O + Oxaloacetate (R00351, EC 2.3.3.1). Catalysed by citrate synthase: gltA (AKL02_013710).
Step 2: Citrate <=> Isocitrate. Citrate <=> cis-Aconitate + H2O (R01325, EC 4.2.1.3). Catalysed by aconitate hydratase: acnA (AKL02_011830). Then: Isocitrate <=> cis-Aconitate + H2O (R01900, EC 4.2.1.3). Catalysed by aconitate hydratase: acnA. Alternatively: Citrate <=> Isocitrate (R01324, EC 4.2.1.3). Catalysed by aconitate hydratase: acnA.
Step 3: Isocitrate => 2-Oxoglutarate. Isocitrate + NADP+ <=> Oxalosuccinate + NADPH + H+ (R01899, EC 1.1.1.42). Catalysed by isocitrate dehydrogenase: AKL02_010620, AKL02_010625. Then: Oxalosuccinate <=> 2-Oxoglutarate + CO2 (R00268, EC 1.1.1.42). Catalysed by isocitrate dehydrogenase: AKL02_010620, AKL02_010625. Alternatively: Isocitrate + NADP+ <=> 2-Oxoglutarate + CO2 + NADPH + H+ (R00267, EC 1.1.1.42). Catalysed by isocitrate dehydrogenase: AKL02_010620, AKL02_010625.
Step 4: 2-Oxoglutarate + Enzyme N6-(lipoyl)lysine => [Dihydrolipoyllysine-residue succinyltransferase] S-succinyldihydrolipoyllysine. 2-Oxoglutarate + Thiamin diphosphate <=> 3-Carboxy-1-hydroxypropyl-ThPP + CO2 (R00621, EC 1.2.4.2). Catalysed by 2-oxoglutarate dehydrogenase E1 component: AKL02_005485. Then: 3-Carboxy-1-hydroxypropyl-ThPP + Enzyme N6-(lipoyl)lysine <=> [Dihydrolipoyllysine-residue succinyltransferase] S-succinyldihydrolipoyllysine + Thiamin diphosphate (R03316, EC 1.2.4.2). Catalysed by 2-oxoglutarate dehydrogenase E1 component: AKL02_005485. Alternatively: 2-Oxoglutarate + Enzyme N6-(lipoyl)lysine <=> [Dihydrolipoyllysine-residue succinyltransferase] S-succinyldihydrolipoyllysine + CO2 (R01700, EC 1.2.4.2). Catalysed by 2-oxoglutarate dehydrogenase E1 component: AKL02_005485.
Step 5: [Dihydrolipoyllysine-residue succinyltransferase] S-succinyldihydrolipoyllysine <=> Succinyl-CoA + Enzyme N6-(dihydrolipoyl)lysine. Succinyl-CoA + Enzyme N6-(dihydrolipoyl)lysine <=> CoA + [Dihydrolipoyllysine-residue succinyltransferase] S-succinyldihydrolipoyllysine (R02570, EC 2.3.1.61). Catalysed by 2-oxoglutarate dehydrogenase E2 component (dihydrolipoamide succinyltransferase): odhB (AKL02_005480).
Step 6: Enzyme N6-(dihydrolipoyl)lysine <=> Enzyme N6-(lipoyl)lysine. Enzyme N6-(dihydrolipoyl)lysine + NAD+ <=> Enzyme N6-(lipoyl)lysine + NADH + H+ (R07618, EC 1.8.1.4). Catalysed by dihydrolipoyl dehydrogenase: lpdA (AKL02_005470), AKL02_006470, lpdA (AKL02_007890).
Step 7: Succinyl-CoA <=> Succinate. ATP + Succinate + CoA <=> ADP + Orthophosphate + Succinyl-CoA (R00405, EC 6.2.1.5). Catalysed by succinyl-CoA synthetase alpha subunit: sucD (AKL02_005490); succinyl-CoA synthetase beta subunit: sucC (AKL02_005495). Alternatively: Succinyl-CoA + Acetate <=> Acetyl-CoA + Succinate (R10343, EC 2.8.3.18). Catalysed by succinyl-CoA:acetate CoA-transferase: AKL02_008010.
Step 8: Succinate <=> Fumarate. Quinone + Succinate <=> Hydroquinone + Fumarate (R02164, EC 1.3.5.1). Catalysed by succinate dehydrogenase flavoprotein subunit: AKL02_005555; succinate dehydrogenase iron-sulfur subunit: AKL02_005565; succinate dehydrogenase cytochrome b subunit: sdhC (AKL02_005545); succinate dehydrogenase membrane anchor subunit: AKL02_005550.
Step 9: Fumarate <=> (S)-Malate. (S)-Malate <=> Fumarate + H2O (R01082, EC 4.2.1.2). Catalysed by fumarate hydratase, class II: fumC (AKL02_009675).
Step 10: (S)-Malate <=> Oxaloacetate. (S)-Malate + NAD+ <=> Oxaloacetate + NADH + H+ (R00342, EC 1.1.1.37). Catalysed by malate dehydrogenase: AKL02_002845, mdh (AKL02_005510).

Pyruvate oxidation, pyruvate => acetyl-CoA (module M00307, complete in this genome):
Step 1: Pyruvate + Thiamin diphosphate => 2-(alpha-Hydroxyethyl)thiamine diphosphate. Pyruvate + Thiamin diphosphate <=> 2-(alpha-Hydroxyethyl)thiamine diphosphate + CO2 (R00014, EC 1.2.4.1). Catalysed by pyruvate dehydrogenase E1 component subunit alpha: pdhA (AKL02_011555); pyruvate dehydrogenase E1 component subunit beta: AKL02_011560; pyruvate dehydrogenase E1 component: AKL02_015095.
Step 2: 2-(alpha-Hydroxyethyl)thiamine diphosphate + Enzyme N6-(lipoyl)lysine <=> [Dihydrolipoyllysine-residue acetyltransferase] S-acetyldihydrolipoyllysine + Thiamin diphosphate (R03270, EC 1.2.4.1). Catalysed by pyruvate dehydrogenase E1 component subunit alpha: pdhA; pyruvate dehydrogenase E1 component subunit beta: AKL02_011560; pyruvate dehydrogenase E1 component: AKL02_015095.
Step 3: [Dihydrolipoyllysine-residue acetyltransferase] S-acetyldihydrolipoyllysine <=> Acetyl-CoA + Enzyme N6-(dihydrolipoyl)lysine. Acetyl-CoA + Enzyme N6-(dihydrolipoyl)lysine <=> CoA + [Dihydrolipoyllysine-residue acetyltransferase] S-acetyldihydrolipoyllysine (R02569, EC 2.3.1.12). Catalysed by pyruvate dehydrogenase E2 component (dihydrolipoyllysine-residue acetyltransferase): AKL02_004565, AKL02_011565.
* Alternative to steps 1-3: Pyruvate => Acetyl-CoA. Pyruvate + CoA + NAD+ <=> Acetyl-CoA + CO2 + NADH + H+ (R00209, EC 1.2.1.104). Catalysed by pyruvate dehydrogenase E1 component subunit alpha: pdhA; pyruvate dehydrogenase E1 component subunit beta: AKL02_011560; pyruvate dehydrogenase E1 component: AKL02_015095; dihydrolipoyl dehydrogenase: lpdA, AKL02_006470; pyruvate dehydrogenase E2 component (dihydrolipoyllysine-residue acetyltransferase): AKL02_004565, AKL02_011565.
Step 4: Enzyme N6-(dihydrolipoyl)lysine <=> Enzyme N6-(lipoyl)lysine. Reaction R07618 (lpdA, AKL02_006470), as in step 6 of module M00009.

Further reactions:
* Oxaloacetate => Phosphoenolpyruvate. ATP + Oxaloacetate <=> ADP + Phosphoenolpyruvate + CO2 (R00341, EC 4.1.1.49). Catalysed by phosphoenolpyruvate carboxykinase (ATP): AKL02_018765.
* Pyruvate => Oxaloacetate. ATP + Pyruvate + HCO3- <=> ADP + Orthophosphate + Oxaloacetate (R00344, EC 6.4.1.1). Catalysed by pyruvate carboxylase: AKL02_014605.

Modules complete in this genome:
* Citrate cycle, first carbon oxidation, oxaloacetate => 2-oxoglutarate (M00010)
* Citrate cycle, second carbon oxidation, 2-oxoglutarate => oxaloacetate (M00011)
* Gluconeogenesis, oxaloacetate => fructose-6P (M00003)
* Citrate cycle (TCA cycle, Krebs cycle) (M00009)
* Pyruvate oxidation, pyruvate => acetyl-CoA (M00307)
